L-cysteine biosynthesis in Chimaeribacter californicus

Class: Amino-acid biosynthesis. Proteins placed by automatic annotation (unreviewed entries).

Sub-pathway: L-cysteine from L-serine
Step 1 of 2: serine O-acetyltransferase (EC 2.3.1.30). Genes: CYR55_16705 (A0A2N5E0A9)
  L-serine + acetyl-CoA = O-acetyl-L-serine + CoA [RHEA:24560]
Step 2 of 2: cysteine synthase (EC 2.5.1.47). Genes: cysM (CYR55_15850, A0A2N5E0S6), cysK (CYR55_15890, A0A2N5E0W1)
  O-acetyl-L-serine + hydrogen sulfide = L-cysteine + acetate [RHEA:14829]
